# Phytohormone action > auxin > biosynthesis

Organism: Solanum tuberosum
Source: MapMan bin assignment (Mercator4 v7, UniTato)

Phytohormone action > auxin > biosynthesis > indole-3-pyruvic acid (IPyA) pathway (28):
- Soltu.DM.01G012220
- Soltu.DM.01G012230
- Soltu.DM.03G026090
- Soltu.DM.05G009560
- Soltu.DM.05G009570
- Soltu.DM.06G002120
- Soltu.DM.06G019760
- Soltu.DM.06G026790
- Soltu.DM.06G034100
- Soltu.DM.07G008090
- Soltu.DM.07G009360
- Soltu.DM.07G009370
- Soltu.DM.08G017290
- Soltu.DM.09G013380
- Soltu.DM.09G018700
- Soltu.DM.09G018710
- Soltu.DM.09G022790
- Soltu.DM.09G022810
- Soltu.DM.09G022830
- Soltu.DM.09G027910
- Soltu.DM.09G028780
- Soltu.DM.09G028790
- Soltu.DM.09G028920
- Soltu.DM.10G010550
- Soltu.DM.10G010580
- Soltu.DM.10G014520
- Sotub07g012580
- Sotub07g012630

Phytohormone action > auxin > biosynthesis > indole-3-acetamide (IAM) pathway (1):
- Soltu.DM.10G021000

Identifier: 10.2.1
Parent bin: Phytohormone action > auxin
Child terms with annotated genes: Phytohormone action > auxin > biosynthesis > indole-3-pyruvic acid (IPyA) pathway (28); Phytohormone action > auxin > biosynthesis > indole-3-acetamide (IAM) pathway (1)
